# Photosynthesis > photophosphorylation > chlororespiration > non-heme diiron quinol oxidase (PTOX)

Organism: Carpinus fangiana
Source: MapMan bin assignment (PLAZA 5.0)

Genes assigned to this bin (1):
- Cfa000134

Identifier: 1.1.8.2
Parent bin: Photosynthesis > photophosphorylation > chlororespiration
